UDP-alpha-D-glucuronate biosynthesis in Eubacterium oxidoreducens

Class: Nucleotide-sugar biosynthesis. Proteins placed by automatic annotation (unreviewed entries).

Sub-pathway: UDP-alpha-D-glucuronate from UDP-alpha-D-glucose
Step 1 of 1: UDP-glucose 6-dehydrogenase (EC 1.1.1.22). Genes: SAMN02910417_02548 (A0A1G6CP65)
  UDP-alpha-D-glucose + 2 NAD(+) + H2O = UDP-alpha-D-glucuronate + 2 NADH + 3 H(+) [RHEA:23596]
